Organism: Carica papaya
Source: MapMan bin assignment (PLAZA 5.0)

Component SGF11 (1):
Cpa.g.sc2.418

Component UBP22 (2):
Cpa.g.sc148.35, Cpa.g.sc277.16

Component SUS1/ENY2 (1):
Cpa.g.sc43.50

MapMan bin: RNA biosynthesis > RNA polymerase II-dependent transcription > transcription co-activation > SAGA complex > DUB histone deubiquitinating module
Identifier: 15.3.4.3.2
Parent bin: RNA biosynthesis > RNA polymerase II-dependent transcription > transcription co-activation > SAGA complex
Child terms with annotated genes: RNA biosynthesis > RNA polymerase II-dependent transcription > transcription co-activation > SAGA complex > DUB histone deubiquitinating module > component SGF11 (1); RNA biosynthesis > RNA polymerase II-dependent transcription > transcription co-activation > SAGA complex > DUB histone deubiquitinating module > component UBP22 (2); RNA biosynthesis > RNA polymerase II-dependent transcription > transcription co-activation > SAGA complex > DUB histone deubiquitinating module > component SUS1/ENY2 (1)
